A KEGG organism pathway
Organism: Podospora pseudocomata (Eukaryotes > Fungi > Ascomycetes > Sordariomycetes)
Projected from a reference pathway through KEGG orthologs, so not all of it need apply to this organism.

Interactions and regulation (reference wiring, genes placed by orthology)
Key: -> activation, -| inhibition, => induced expression, =| repressed expression, --- binding, -+- dissociation, ..> indirect effect, -/- lost interaction, ... state change.
3',5'-Cyclic AMP -> PKA4/TPK2_2
STE4 -> RHO1

Genes
STE4 (87913408): G protein subunit beta [K04536]
PKA4 (87906239): cytochrome c oxidase subunit 1 [K04345; EC 2.7.11.11]
TPK2_2 (87913641): cAMP-dependent protein kinase catalytic subunit [K04345; EC 2.7.11.11]
QC762_0099040 (87903959): hypothetical protein [K04630]
GPA2,MOD-D (87906722): Guanine nucleotide-binding protein alpha-3 subunit [K04630]
GPA1 (87913547): guanine nucleotide-binding protein subunit alpha [K04630]
RHO1 (87908903): GTP-binding protein Rho1 [K04513]
QC762_0049000 (87903070): hypothetical protein [K07297]
IZH3 (87904585): inc metabolism membrane protein [K07297]

This pathway is Hormone signaling - Podospora pseudocomata.
KEGG pathway ppsd04081
Class: Environmental Information Processing > Signaling molecules and interaction
